Fluorobenzoate degradation - Burkholderia stagnalis
KEGG pathway bstg00364
Organism: Burkholderia stagnalis (Prokaryotes > Bacteria > Betaproteobacteria > Burkholderia)
The steps and any description are KEGG's general ones. This genome's genes are matched to them by orthology.
Class: Metabolism > Xenobiotics biodegradation and metabolism

[Reactions]
2-Fluorobenzoate => 2-Fluorocyclohexadiene-cis,cis-1,2-diol-1-carboxylate. 2-Fluorobenzoate + NADH + H+ + Oxygen <=> 2-Fluorocyclohexadiene-cis,cis-1,2-diol-1-carboxylate + NAD+ (R08100, EC 1.14.12.10). Catalysed by benzoate/toluate 1,2-dioxygenase subunit alpha: WT74_22625; benzoate/toluate 1,2-dioxygenase subunit beta: WT74_22620; benzoate/toluate 1,2-dioxygenase reductase component: WT74_22615.
2-Fluorobenzoate => 6-Fluorocyclohexadiene-cis,cis-1,2-diol-1-carboxylate. 2-Fluorobenzoate + NADH + H+ + Oxygen <=> 6-Fluorocyclohexadiene-cis,cis-1,2-diol-1-carboxylate + NAD+ (R08101, EC 1.14.12.10). Catalysed by benzoate/toluate 1,2-dioxygenase subunit alpha: WT74_22625; benzoate/toluate 1,2-dioxygenase subunit beta: WT74_22620; benzoate/toluate 1,2-dioxygenase reductase component: WT74_22615.
3-Fluorocatechol => 2-Fluoro-cis,cis-muconate. 3-Fluorocatechol + Oxygen <=> 2-Fluoro-cis,cis-muconate (R08114, EC 1.13.11.1). Catalysed by catechol 1,2-dioxygenase: WT74_22630, WT74_23070.
5-Fluoromuconolactone => 2-Maleylacetate. 5-Fluoromuconolactone + H2O <=> 2-Maleylacetate + Hydrofluoric acid (R08120, EC 3.1.1.45). Catalysed by carboxymethylenebutenolidase: WT74_23710.
4-Fluorocatechol => 3-Fluoro-cis,cis-muconate. 4-Fluorocatechol + Oxygen <=> 3-Fluoro-cis,cis-muconate (R08115, EC 1.13.11.1). Catalysed by catechol 1,2-dioxygenase: WT74_22630, WT74_23070.
3-Fluoro-cis,cis-muconate <=> 4-Fluoromuconolactone (R08116, EC 5.5.1.1). Catalysed by muconate cycloisomerase: WT74_23075.
4-Fluoromuconolactone => 2-Maleylacetate. 4-Fluoromuconolactone + H2O <=> 2-Maleylacetate + Hydrofluoric acid (R08121, EC 3.1.1.45). Catalysed by carboxymethylenebutenolidase: WT74_23710.
3-Fluorobenzoate => 3-Fluorocyclohexadiene-cis,cis-1,2-diol-1-carboxylate. 3-Fluorobenzoate + NADH + Oxygen + H+ <=> 3-Fluorocyclohexadiene-cis,cis-1,2-diol-1-carboxylate + NAD+ (R08108, EC 1.14.12.10). Catalysed by benzoate/toluate 1,2-dioxygenase subunit alpha: WT74_22625; benzoate/toluate 1,2-dioxygenase subunit beta: WT74_22620; benzoate/toluate 1,2-dioxygenase reductase component: WT74_22615.
3-Fluorocyclohexadiene-cis,cis-1,2-diol-1-carboxylate => 3-Fluorocatechol. 3-Fluorocyclohexadiene-cis,cis-1,2-diol-1-carboxylate + NAD+ <=> 3-Fluorocatechol + NADH + CO2 + H+ (R08111, EC 1.3.1.25). Catalysed by dihydroxycyclohexadiene carboxylate dehydrogenase: benD (WT74_22610).
3-Fluorobenzoate => 5-Fluorocyclohexadiene-cis,cis-1,2-diol-1-carboxylate. 3-Fluorobenzoate + NADH + H+ + Oxygen <=> 5-Fluorocyclohexadiene-cis,cis-1,2-diol-1-carboxylate + NAD+ (R08109, EC 1.14.12.10). Catalysed by benzoate/toluate 1,2-dioxygenase subunit alpha: WT74_22625; benzoate/toluate 1,2-dioxygenase subunit beta: WT74_22620; benzoate/toluate 1,2-dioxygenase reductase component: WT74_22615.
5-Fluorocyclohexadiene-cis,cis-1,2-diol-1-carboxylate => 4-Fluorocatechol. 5-Fluorocyclohexadiene-cis,cis-1,2-diol-1-carboxylate + NAD+ <=> 4-Fluorocatechol + NADH + CO2 + H+ (R08112, EC 1.3.1.25). Catalysed by dihydroxycyclohexadiene carboxylate dehydrogenase: benD.
4-Fluorobenzoate => 4-Fluorocyclohexadiene-cis,cis-1,2-diol-1-carboxylate. 4-Fluorobenzoate + NADH + H+ + Oxygen <=> 4-Fluorocyclohexadiene-cis,cis-1,2-diol-1-carboxylate + NAD+ (R08110, EC 1.14.12.10). Catalysed by benzoate/toluate 1,2-dioxygenase subunit alpha: WT74_22625; benzoate/toluate 1,2-dioxygenase subunit beta: WT74_22620; benzoate/toluate 1,2-dioxygenase reductase component: WT74_22615.
4-Fluorocyclohexadiene-cis,cis-1,2-diol-1-carboxylate => 4-Fluorocatechol. 4-Fluorocyclohexadiene-cis,cis-1,2-diol-1-carboxylate + NAD+ <=> 4-Fluorocatechol + NADH + CO2 + H+ (R08113, EC 1.3.1.25). Catalysed by dihydroxycyclohexadiene carboxylate dehydrogenase: benD.
